# RNA degradation - Pandoraea pulmonicola
KEGG pathway ppul03018
Organism: Pandoraea pulmonicola (Prokaryotes > Bacteria > Betaproteobacteria > Pandoraea)
The steps and any description are KEGG's general ones. This genome's genes are matched to them by orthology.
Class: Genetic Information Processing > Folding, sorting and degradation

Genes
* RO07_04245: ribonuclease E [K08300; EC 3.1.26.12]
* RO07_17845: phosphopyruvate hydratase [K01689; EC 4.2.1.11]
* RO07_23615: polyribonucleotide nucleotidyltransferase [K00962; EC 2.7.7.8]
* RO07_07275: RNA helicase [K11927; EC 5.6.2.7]
* RO07_02745: DEAD/DEAH box helicase [K11927; EC 5.6.2.7]
* RO07_19270: ribonuclease R [K12573; EC 3.1.13.1]
* RO07_02715: ATP-dependent DNA helicase RecQ [K03654; EC 5.6.2.4]
* RO07_18505: transcription termination factor Rho [K03628]
* RO07_03505: molecular chaperone DnaK [K04043]
* RO07_01915: chaperonin GroL [K04077; EC 5.6.1.7]
* RO07_18680: RNA chaperone Hfq [K03666]
* RO07_00075: RNA degradosome polyphosphate kinase [K00937; EC 2.7.4.1]
* RO07_02965: polyphosphate kinase 2 [K22468; EC 2.7.4.34]
* RO07_03450: poly(A) polymerase [K00970; EC 2.7.7.19]
